TRNA-queuosine biosynthesis in Bordetella genomosp. 5

Class: tRNA modification. Proteins placed by automatic annotation (unreviewed entries).

Member: preQ1 synthase (EC 1.7.1.13). Genes: queF (CAL25_13455, A0A261TLK8)
  7-aminomethyl-7-carbaguanine + 2 NADP(+) = 7-cyano-7-carbaguanine + 2 NADPH + 3 H(+) [RHEA:13409]
Member: tRNA-guanosine(34) preQ1 transglycosylase (EC 2.4.2.29). Genes: tgt (CAL25_20965, A0A261T9D1)
  7-aminomethyl-7-carbaguanine + guanosine(34) in tRNA = 7-aminomethyl-7-carbaguanosine(34) in tRNA + guanine [RHEA:24104]
Member: S-adenosylmethionine:tRNA ribosyltransferase-isomerase (EC 2.4.99.17). Genes: queA (CAL25_20960, A0A261T7X2)
  7-aminomethyl-7-carbaguanosine(34) in tRNA + S-adenosyl-L-methionine = epoxyqueuosine(34) in tRNA + adenine + L-methionine + 2 H(+) [RHEA:32155]
Member: epoxyqueuosine reductase (EC 1.17.99.6). Genes: queH (CAL25_12935, A0A261TLB9)
  epoxyqueuosine(34) in tRNA + AH2 = queuosine(34) in tRNA + A + H2O [RHEA:32159]
